A KEGG organism pathway
Organism: Carnobacterium maltaromaticum (Prokaryotes > Bacteria > Bacilli > Carnobacterium)
The steps and any description are KEGG's general ones. This genome's genes are matched to them by orthology.

Reactions:
3-Hydroxyanthranilate => Cinnavalininate. 2 3-Hydroxyanthranilate + 4 Oxygen <=> Cinnavalininate + 2 Superoxide + 2 Hydrogen peroxide + 2 H+ (R02670, EC 1.11.1.6). Catalysed by catalase: katA (BN424_3175).
(Indol-3-yl)acetamide => Indole-3-acetate. (Indol-3-yl)acetamide + H2O <=> Indole-3-acetate + Ammonia (R03096, EC 3.5.1.4). Catalysed by amidase: nylA (BN424_353).
2-Oxoadipate => Glutaryl-CoA. 2-Oxoadipate + CoA + NAD+ <=> Glutaryl-CoA + CO2 + NADH + H+ (R01933, EC 1.2.1.-). Catalysed by dihydrolipoyl dehydrogenase: lpdA (BN424_1370).
Acetoacetyl-CoA => Acetyl-CoA. 2 Acetyl-CoA <=> CoA + Acetoacetyl-CoA (R00238, EC 2.3.1.9). Catalysed by acetyl-CoA C-acetyltransferase: thiL (BN424_3179).

This pathway is Tryptophan metabolism - Carnobacterium maltaromaticum.
KEGG pathway cml00380
Class: Metabolism > Amino acid metabolism
